Methylobacterium phyllosphaerae CBMB27

Carbohydrate-active enzymes of this genome, by CAZy family (locus or protein name [GenBank protein]).
Taxonomy ID: 418223
Lineage: cellular organisms; Bacteria; Pseudomonadati; Pseudomonadota; Alphaproteobacteria; Hyphomicrobiales; Methylobacteriaceae; Methylobacterium
Glycoside Hydrolases (GH) in 43 proteins; GlycosylTransferases (GT) in 100 proteins; Carbohydrate Esterases (CE) in 2 proteins; Carbohydrate-Binding Modules (CBM) in 8 proteins

GH2 (1): MCBMB27_05172 [APT34463.1]
GH3 (1): MCBMB27_02208 [APT31499.1]
GH5 (1): MCBMB27_04656 [APT33947.1]
GH10 (1): MCBMB27_03387 [APT32678.1]
GH13 (4): MCBMB27_05319 [APT34610.1]; MCBMB27_03972 [APT33263.1]; MCBMB27_01236 [APT30527.1]; MCBMB27_01239 [APT30530.1]
GH13+GH13 (1): MCBMB27_01240 [APT30531.1]
GH15 (2): MCBMB27_02081 [APT31372.1]; MCBMB27_01920 [APT31211.1]
GH16 (1): MCBMB27_04111 [APT33402.1]
GH19 (1): MCBMB27_05520 (fragment) [APT34811.1]
GH23 (7): MCBMB27_05225 [APT34516.1]; MCBMB27_04142 [APT33433.1]; MCBMB27_03360 [APT32651.1]; MCBMB27_00409 [APT29700.1]; MCBMB27_01512 [APT30803.1]; MCBMB27_03084 [APT32375.1]; MCBMB27_04903 [APT34194.1]
GH24 (1): MCBMB27_02647 [APT31938.1]
GH25 (1): MCBMB27_04817 [APT34108.1]
GH65 (1): MCBMB27_03600 [APT32891.1]
GH74 (1): MCBMB27_02741 [APT32032.1]
GH77+GH13 (1): MCBMB27_01241 [APT30532.1]
GH102 (1): MCBMB27_03197 [APT32488.1]
GH103 (4): MCBMB27_05021 [APT34312.1]; MCBMB27_02846 [APT32137.1]; MCBMB27_00554 [APT29845.1]; MCBMB27_05328 [APT34619.1]
GH176 (1): MCBMB27_02563 [APT31854.1]
GH186 (3): MCBMB27_02043 [APT31334.1]; MCBMB27_03381 [APT32672.1]; MCBMB27_02420 [APT31711.1]
GHnc (4): MCBMB27_01398 [APT30689.1]; MCBMB27_02875 [APT32166.1]; MCBMB27_03254 [APT32545.1]; MCBMB27_01324 [APT30615.1]
GT1 (4): MCBMB27_03354 [APT32645.1]; MCBMB27_01635 [APT30926.1]; MCBMB27_02266 [APT31557.1]; MCBMB27_02268 [APT31559.1]
GT2 (29): MCBMB27_01770 [APT31061.1]; MCBMB27_02742 [APT32033.1]; MCBMB27_00156 [APT29447.1]; MCBMB27_04096 [APT33387.1]; MCBMB27_01218 [APT30509.1]; MCBMB27_04090 [APT33381.1]; MCBMB27_00953 [APT30244.1]; MCBMB27_01269 (fragment) [APT30560.1]; MCBMB27_04110 [APT33401.1]; MCBMB27_04782 [APT34073.1]; MCBMB27_02975 [APT32266.1]; MCBMB27_03116 [APT32407.1]; MCBMB27_02976 [APT32267.1]; MCBMB27_01277 (fragment) [APT30568.1]; MCBMB27_03567 [APT32858.1]; MCBMB27_00793 [APT30084.1]; MCBMB27_04776 [APT34067.1]; MCBMB27_04119 [APT33410.1]; MCBMB27_01219 [APT30510.1]; MCBMB27_04548 [APT33839.1]; MCBMB27_02421 [APT31712.1]; MCBMB27_00841 [APT30132.1]; MCBMB27_04473 [APT33764.1]; MCBMB27_00080 [APT29371.1]; MCBMB27_00792 [APT30083.1]; MCBMB27_03380 [APT32671.1]; MCBMB27_04118 [APT33409.1]; MCBMB27_04093 [APT33384.1]; MCBMB27_02411 [APT31702.1]
GT2+GT2 (2): MCBMB27_01359 [APT30650.1]; MCBMB27_00763 [APT30054.1]
GT2+GT4 (1): MCBMB27_00787 [APT30078.1]
GT2+GTnc (2): MCBMB27_01216 [APT30507.1]; MCBMB27_00813 [APT30104.1]
GT4 (33): MCBMB27_05163 [APT34454.1]; MCBMB27_02688 [APT31979.1]; MCBMB27_00963 [APT30254.1]; MCBMB27_03154 [APT32445.1]; MCBMB27_04774 [APT34065.1]; MCBMB27_03877 [APT33168.1]; MCBMB27_01714 [APT31005.1]; MCBMB27_02049 [APT31340.1]; MCBMB27_05496 [APT34787.1]; MCBMB27_04692 [APT33983.1]; MCBMB27_00351 [APT29642.1]; MCBMB27_05491 [APT34782.1]; MCBMB27_04780 [APT34071.1]; MCBMB27_03878 [APT33169.1]; MCBMB27_02564 [APT31855.1]; MCBMB27_05160 [APT34451.1]; MCBMB27_05497 [APT34788.1]; MCBMB27_04691 [APT33982.1]; MCBMB27_05165 [APT34456.1]; MCBMB27_02154 [APT31445.1]; MCBMB27_05161 [APT34452.1]; MCBMB27_04655 [APT33946.1]; MCBMB27_00786 [APT30077.1]; MCBMB27_03077 [APT32368.1]; MCBMB27_02743 [APT32034.1]; MCBMB27_05162 [APT34453.1]; MCBMB27_00773 [APT30064.1]; MCBMB27_02491 [APT31782.1]; MCBMB27_04549 [APT33840.1]; MCBMB27_04654 (fragment) [APT33945.1]; MCBMB27_05495 [APT34786.1]; MCBMB27_02267 [APT31558.1]; MCBMB27_02572 [APT31863.1]
GT5 (1): MCBMB27_01237 [APT30528.1]
GT8 (1): MCBMB27_04094 [APT33385.1]
GT19 (1): MCBMB27_02922 [APT32213.1]
GT20 (1): MCBMB27_01130 [APT30421.1]
GT21 (2): MCBMB27_03340 [APT32631.1]; MCBMB27_00569 [APT29860.1]
GT25 (1): MCBMB27_02795 [APT32086.1]
GT26 (2): MCBMB27_04689 [APT33980.1]; MCBMB27_02744 [APT32035.1]
GT28 (1): MCBMB27_01973 [APT31264.1]
GT30 (1): MCBMB27_00485 [APT29776.1]
GT35 (1): MCBMB27_01235 [APT30526.1]
GT41 (1): MCBMB27_00789 [APT30080.1]
GT51 (7): MCBMB27_00193 [APT29484.1]; MCBMB27_00474 [APT29765.1]; MCBMB27_03882 [APT33173.1]; MCBMB27_02588 [APT31879.1]; MCBMB27_03088 [APT32379.1]; MCBMB27_00507 [APT29798.1]; MCBMB27_05318 [APT34609.1]
GT107 (1): MCBMB27_00543 [APT29834.1]
GT119 (1): MCBMB27_01974 [APT31265.1]
GT121 (1): MCBMB27_04783 [APT34074.1]
GTnc (3): MCBMB27_00872 [APT30163.1]; MCBMB27_03117 [APT32408.1]; MCBMB27_05498 [APT34789.1]
CE11 (2): MCBMB27_01965 [APT31256.1]; MCBMB27_02315 [APT31606.1]
CBM47 (1): MCBMB27_00760 [APT30051.1]
CBM48+GH13 (4): MCBMB27_01238 [APT30529.1]; MCBMB27_01242 [APT30533.1]; MCBMB27_00740 [APT30031.1]; MCBMB27_01131 [APT30422.1]
CBM50 (3): MCBMB27_01883 [APT31174.1]; MCBMB27_01701 [APT30992.1]; MCBMB27_01553 [APT30844.1]